A6J524
Organism: Rattus norvegicus (translated from human by orthology)
Evidence: text mining, prediction, high-throughput screens or automatic expansion of pathway diagrams; not curated as such by hand
Identifier: A6J524

Text-mined or predicted regulation:
- Transcription factors without a cited paper, each regulates transcription of A6J524: Hnf4a, Runx1 [PAZAR, DoRothEA confidence D]